Tryptophan metabolism - Microbacterium neungamense
KEGG pathway mnf00380
Organism: Microbacterium neungamense (Prokaryotes > Bacteria > Actinomycetota > Microbacterium)
Derived from the reference map by orthology, which does not show that the pathway is active here.
Class: Metabolism > Amino acid metabolism

Reactions
L-Tryptophan => L-Formylkynurenine. L-Tryptophan + Oxygen <=> L-Formylkynurenine (R00678, EC 1.13.11.11). Catalysed by tryptophan 2,3-dioxygenase: JSY13_10810.
3-Hydroxy-L-kynurenine => 3-Hydroxyanthranilate. 3-Hydroxy-L-kynurenine + H2O <=> 3-Hydroxyanthranilate + L-Alanine (R02668, EC 3.7.1.3). Catalysed by kynureninase: JSY13_10820.
3-Hydroxyanthranilate => Cinnavalininate. 2 3-Hydroxyanthranilate + 4 Oxygen <=> Cinnavalininate + 2 Superoxide + 2 Hydrogen peroxide + 2 H+ (R02670, EC 1.11.1.21). Catalysed by catalase-peroxidase: katG (JSY13_04040).
(Indol-3-yl)acetamide => Indole-3-acetate. (Indol-3-yl)acetamide + H2O <=> Indole-3-acetate + Ammonia (R03096, EC 3.5.1.4). Catalysed by amidase: JSY13_09260.
L-Formylkynurenine => Formylanthranilate. L-Formylkynurenine + H2O <=> Formylanthranilate + L-Alanine (R03936, EC 3.7.1.3). Catalysed by kynureninase: JSY13_10820.
L-Kynurenine => Anthranilate. L-Kynurenine + H2O <=> Anthranilate + L-Alanine (R00987, EC 3.7.1.3). Catalysed by kynureninase: JSY13_10820.
2-Oxoadipate => Glutaryl-CoA. 2-Oxoadipate + CoA + NAD+ <=> Glutaryl-CoA + CO2 + NADH + H+ (R01933, EC 1.2.1.-). Catalysed by dihydrolipoyl dehydrogenase: lpdA (JSY13_06105), lpdA (JSY13_07980).
Glutaryl-CoA => Crotonoyl-CoA. Glutaryl-CoA + Electron-transferring flavoprotein <=> Crotonoyl-CoA + Reduced electron-transferring flavoprotein + CO2 (R02488, EC 1.3.8.6). Catalysed by glutaryl-CoA dehydrogenase: JSY13_02505.
Crotonoyl-CoA => (S)-3-Hydroxybutanoyl-CoA. (S)-3-Hydroxybutanoyl-CoA <=> Crotonoyl-CoA + H2O (R03026, EC 4.2.1.17). Catalysed by enoyl-CoA hydratase: JSY13_11185.
Acetoacetyl-CoA => Acetyl-CoA. 2 Acetyl-CoA <=> CoA + Acetoacetyl-CoA (R00238, EC 2.3.1.9). Catalysed by acetyl-CoA C-acetyltransferase: JSY13_05140.

Compounds on the reference map, across all species
Acetyl-CoA; L-Tryptophan; Anthranilate; 2-Oxoadipate; L-Kynurenine; Indolepyruvate; Acetoacetyl-CoA; Tryptamine; Indole; Glutaryl-CoA; 3-Hydroxyanthranilate; Indole-3-acetaldehyde; 5-Hydroxy-L-tryptophan; Serotonin; Crotonoyl-CoA; Indole-3-acetate; Indole-3-ethanol; N-Acetylserotonin; 7,8-Dihydroxykynurenate; (S)-3-Hydroxybutanoyl-CoA; 7,8-Dihydro-7,8-dihydroxykynurenate; 4-(2-Aminophenyl)-2,4-dioxobutanoate; Melatonin; 4-Hydroxy-2-quinolinecarboxylic acid; 2-Aminophenol; 2-Aminophenoxazin-3-one; N-Acetylisatin; 2-Aminomuconate; N-Acetylindoxyl; Xanthurenic acid; (Indol-3-yl)acetamide; L-Formylkynurenine; 2,3-Dihydroxyindole; Indole-3-acetaldehyde oxime; 3-Indoleacetonitrile; 3-Hydroxy-L-kynurenine; (Indol-3-yl)glycolaldehyde; gamma-Oxalocrotonate; 2-Formylaminobenzaldehyde; Quinolinate; 2-Aminomuconate semialdehyde; 2-Amino-3-carboxymuconate semialdehyde; 5-Hydroxyindoleacetaldehyde; 5-Hydroxyindoleacetate; 3-Hydroxykynurenamine; 4,8-Dihydroxyquinoline; 5-Hydroxykynurenamine; 4,6-Dihydroxyquinoline; Cinnavalininate; 5-(3'-Carboxy-3'-oxopropenyl)-4,6-dihydroxypicolinate; Formyl-N-acetyl-5-methoxykynurenamine; 6-Hydroxymelatonin; 3-Methylindolepyruvate; 4-(2-Amino-3-hydroxyphenyl)-2,4-dioxobutanoate; 5-Hydroxyindolepyruvate; Formyl-5-hydroxykynurenamine; 5-Hydroxy-N-formylkynurenine; 5-Hydroxykynurenine; 4-(2-Amino-5-hydroxyphenyl)-2,4-dioxobutanoate; Formylanthranilate; 5-(2'-Formylethyl)-4,6-dihydroxypicolinate; 5-(2'-Carboxyethyl)-4,6-dihydroxypicolinate; 5-(3'-Carboxy-3'-oxopropyl)-4,6-dihydroxypicolinate; Indoxyl; 5-Methoxytryptamine; 5-Methoxyindoleacetate; 6-Hydroxykynurenate; 8-Methoxykynurenate; 3-Methoxyanthranilate; 5-Hydroxyindoleacetylglycine; 3-Methyldioxyindole; 2-Formaminobenzoylacetate; Glucobrassicin; N-Methylserotonin; N-Methyltryptamine; Skatole; Picolinic acid; Indolylmethylthiohydroximate; Indolylmethyl-desulfoglucosinolate; S-(Indolylmethylthiohydroximoyl)-L-cysteine; N-Hydroxyl-tryptamine; (R)-(Indol-3-yl)lactate; 2-Oxoindole-3-acetate

Related pathways
Glycolysis / Gluconeogenesis; Benzoate degradation; Phenylalanine, tyrosine and tryptophan biosynthesis; Aminobenzoate degradation; Nicotinate and nicotinamide metabolism
